One subsystem of EMBL GEMs Haloactinobacterium album DSM 21368, a genome-scale metabolic model of Haloactinobacterium album DSM 21368: 4 reactions and 5 genes.
The model file names no subsystems; reactions are grouped by the subsystem or pathway that their identifiers have in BiGG, VMH, KEGG or MetaCyc, so a group may be only a fragment of its pathway.

reaction | equation | compartment | EC | gene rule | PMID
Beta-glucosidase | H2O + Cellobiose -> 2 D-Glucose | cytosol | 3.2.1.74 | WP_089772703.1 or WP_089773635.1 | -
Maltose 6  phosphate glucosidase | H2O + Maltose 6'-phosphate -> D-Glucose 6-phosphate + D-Glucose | cytosol | 3.2.1.122 | WP_089771767.1 | -
Alpha glucosidase | H2O + Maltose -> 2 D-Glucose | cytosol | 3.2.1.20 | WP_089774050.1 | -
Maltose phosphorylase | Maltose + Phosphate -> D-Glucose + Beta D Glucose 1 phosphate | cytosol | 2.4.1.8 | WP_089774149.1 | -

Genes: WP_089772703.1, WP_089773635.1, WP_089771767.1, WP_089774050.1, WP_089774149.1

Subsystem: Starch and sucrose metabolism